(R)-pantothenate biosynthesis in 'Nostoc azollae' 0708

Class: Cofactor biosynthesis. Proteins placed by automatic annotation (unreviewed entries).

Sub-pathway: (R)-pantoate from 3-methyl-2-oxobutanoate
Step 1 of 2: 3-methyl-2-oxobutanoate hydroxymethyltransferase (EC 2.1.2.11). Genes: panB (Aazo_2155, D7DWZ6)
  (6R)-5,10-methylene-5,6,7,8-tetrahydrofolate + 3-methyl-2-oxobutanoate + H2O = 2-dehydropantoate + (6S)-5,6,7,8-tetrahydrofolate [RHEA:11824]
Step 2 of 2: 2-dehydropantoate 2-reductase (EC 1.1.1.169). Genes: Aazo_1293 (D7E3F1)
  (R)-pantoate + NADP(+) = 2-dehydropantoate + NADPH + H(+) [RHEA:16233]

Sub-pathway: beta-alanine from L-aspartate
Step 1 of 1: aspartate 1-decarboxylase (EC 4.1.1.11). Genes: panD (Aazo_2699, D7DZU1)
  L-aspartate + H(+) = beta-alanine + CO2 [RHEA:19497]

Sub-pathway: (R)-pantothenate from (R)-pantoate and beta-alanine
Step 1 of 1: pantoate--beta-alanine ligase (AMP-forming) (EC 6.3.2.1); (d)CMP kinase (EC 2.7.4.25). Genes: panC/cmk (Aazo_4282, D7DW78)
  (R)-pantoate + beta-alanine + ATP = (R)-pantothenate + AMP + diphosphate + H(+) [RHEA:10912]
  CMP + ATP = CDP + ADP [RHEA:11600]
  dCMP + ATP = dCDP + ADP [RHEA:25094]
